One subsystem of EMBL GEMs Bacillus azotoformans LMG 9581, a genome-scale metabolic model of Bacillus azotoformans LMG 9581: 5 reactions and 4 genes.
The model file names no subsystems; reactions are grouped by the subsystem or pathway that their identifiers have in BiGG, VMH, KEGG or MetaCyc, so a group may be only a fragment of its pathway.

- Adenosine 5'-phosphosulfate + Reduced thioredoxin -> AMP + 2 H+ + Sulfite + Oxidized thioredoxin in the cytosol. Adenosine 5'-phosphosulfate reductase; (EC 1.8.4.10), encoded by P9E47_RS13580.
- Reduced FMN + O2 + Taurine -> Aminoacetaldehyde + FMN + H+ + H2O + Sulfite in the cytosol. FMNH2 dependent monooxygenase, no gene assigned.
- Aminoacetaldehyde + H2O + NAD+ -> Glycine + 2 H+ + NADH in the cytosol. Aminoacetaldehyde oxidation, encoded by WP_003331316.1.
- 3 Menaquinol 8 [cytosol] + 2 H+ [periplasm] + Sulfite [periplasm] -> 3 Menaquinone 8 [cytosol] + 3 H2O [periplasm] + Hydrogen sulfide [periplasm]. Sulfite reductase (menaquinol) periplasmic, encoded by P9E47_RS08035 and WP_003329815.1.
- 8 H+ + Sulfite + 6 Periplasmic cytochromes c type - reduced -> 3 H2O + Hydrogen sulfide + 6 Periplasmic cytochromes c type oxidized in the periplasm. Sulfite reductase (cytochrome) periplasmic, encoded by WP_003329815.1.

Genes: WP_003331316.1, P9E47_RS13580, P9E47_RS08035, WP_003329815.1

Subsystem: Sulfur metabolism